Tetrahydrofolate biosynthesis in Corynebacterium poyangense

Class: Cofactor biosynthesis. Proteins placed by automatic annotation (unreviewed entries).

Sub-pathway: 2-amino-4-hydroxy-6-hydroxymethyl-7,8-dihydropteridine diphosphate from 7,8-dihydroneopterin triphosphate
Step 3 of 4: dihydroneopterin aldolase (EC 4.1.2.25); 7,8-dihydroneopterin oxygenase (EC 1.13.11.81). Genes: folB (GP475_10700, A0A7H0SR70)
  7,8-dihydroneopterin = 6-hydroxymethyl-7,8-dihydropterin + glycolaldehyde [RHEA:10540]
  7,8-dihydroneopterin + O2 = 7,8-dihydroxanthopterin + glycolaldehyde + formate + H(+) [RHEA:45332]
Step 4 of 4: 2-amino-4-hydroxy-6-hydroxymethyldihydropteridine diphosphokinase (EC 2.7.6.3). Genes: folK (GP475_10695, A0A7H0SSK0)
  6-hydroxymethyl-7,8-dihydropterin + ATP = (7,8-dihydropterin-6-yl)methyl diphosphate + AMP + H(+) [RHEA:11412]

Sub-pathway: 7,8-dihydrofolate from 2-amino-4-hydroxy-6-hydroxymethyl-7,8-dihydropteridine diphosphate and 4-aminobenzoate
Step 1 of 2: dihydropteroate synthase (EC 2.5.1.15). Genes: folP (GP475_10705, A0A7H0SR71)
  (7,8-dihydropterin-6-yl)methyl diphosphate + 4-aminobenzoate = 7,8-dihydropteroate + diphosphate [RHEA:19949]

Not placed at a step:
Other members. Genes: GP475_03710 (A0A7H0SMS5)
